Pathway: Base excision repair - Ignatzschineria larvae
KEGG pathway ilv03410
Organism: Ignatzschineria larvae (Prokaryotes > Bacteria > other Gammaproteobacteria > Ignatzschineria)
Projected from a reference pathway through KEGG orthologs, so not all of it need apply to this organism.
Only part of this genome's gene assignments is listed here.
Class: Genetic Information Processing > Replication and repair

[Genes]
xth (WMO13_01630): exodeoxyribonuclease III [K01142; EC 3.1.11.2]
nfo (WMO13_09525): deoxyribonuclease IV [K01151; EC 3.1.21.2]
ligA (WMO13_02875): DNA ligase (NAD+) [K01972; EC 6.5.1.2]
polA (WMO13_00080): DNA polymerase I [K02335; EC 2.7.7.7]
mutY (WMO13_01525): A/G-specific adenine glycosylase [K03575; EC 3.2.2.31]
ung (WMO13_02970): uracil-DNA glycosylase [K03648; EC 3.2.2.27]
recJ (WMO13_05870): single-stranded-DNA-specific exonuclease [K07462; EC 3.1.-.-]
mutM (WMO13_01940): formamidopyrimidine-DNA glycosylase [K10563; EC 3.2.2.23, 4.2.99.18]
nth (WMO13_01460): endonuclease III [K10773; EC 3.2.2.-, 4.2.99.18]
